Hexose metabolism in Hymenobacter gelipurpurascens

Class: Carbohydrate metabolism. Proteins placed by automatic annotation (unreviewed entries).

Member: aldose 1-epimerase (EC 5.1.3.3). Genes: SAMN06265337_1680 (A0A212TKZ8), SAMN06265337_2008 (A0A212TNM5)
  alpha-D-glucose = beta-D-glucose [RHEA:10264]
